EMBL GEMs Mesorhizobium ciceri biovar biserrulae WSM1271: Membrane Metabolism
Organism: Mesorhizobium ciceri biovar biserrulae WSM1271
10 reactions and 1 gene.
The model file names no subsystems; reactions are grouped by the subsystem or pathway that their identifiers have in BiGG, VMH, KEGG or MetaCyc, so a group may be only a fragment of its pathway.

1. FASm220
   3 H+ + (S)-Methylmalonyl-CoA + 2 NADPH + Arachidic acid => CO2 + CoA + H2O + 2 NADP+ + Methyl behenic acid  (cytosol)
   Genes: YP_004140934.1

2. FASm240
   3 H+ + (S)-Methylmalonyl-CoA + 2 NADPH + Methyl behenic acid => CO2 + CoA + H2O + 2 NADP+ + Dimethyl lignoceric acid  (cytosol)
   Genes: YP_004140934.1

3. FASm260
   3 H+ + (S)-Methylmalonyl-CoA + 2 NADPH + Dimethyl lignoceric acid => CO2 + CoA + H2O + 2 NADP+ + Tri-methyl hexacosanoate  (cytosol)
   Genes: YP_004140934.1

4. FASm280
   3 H+ + (S)-Methylmalonyl-CoA + 2 NADPH + Tri-methyl hexacosanoate => CO2 + CoA + H2O + 2 NADP+ + Tetra-methyl octacosanoate  (cytosol)
   Genes: YP_004140934.1

5. PDIMAS
   2 H+ + 2 Tetra-methyl octacosanoate + Phthiocerol A => 2 H2O + Phthiocerol dimycocerosate A (Mtb)  (cytosol)

6. GGLUCT2
   5 L Glutamyl L alanine => L-Alanine + 5-Oxoproline  (cytosol)

7. PREPTHS
   14 H+ + 2 Malonyl-CoA + 2 (S)-Methylmalonyl-CoA + 10 NADPH + Eicosanoyl-ACP (n-C20:0) => 2 CO2 + 4 CoA + 5 H2O + 10 NADP+ + Phthiocerol precursor bound ACP  (cytosol)

8. PREPHACPH
   H2O + Phthiocerol precursor bound ACP => Acyl carrier protein + H+ + Phthiocerol precursor  (cytosol)

9. PHTHDLS
   H+ + Phthiocerol precursor => CO2 + Phthiodolone  (cytosol)

10. PHTHS
   S-Adenosyl-L-methionine + NADPH + Phthiodolone => S-Adenosyl-L-homocysteine + NADP+ + Phthiocerol A  (cytosol)